A KEGG organism pathway
Organism: Pseudomonas viciae (Prokaryotes > Bacteria > other Gammaproteobacteria > Pseudomonas)
The steps and any description are KEGG's general ones. This genome's genes are matched to them by orthology.

Genes:
* mutS (EPZ47_05925): DNA mismatch repair protein MutS [K03555]
* mutL (EPZ47_02695): DNA mismatch repair endonuclease MutL [K03572]
* EPZ47_15305: DNA helicase UvrD [K03657; EC 5.6.2.4]
* EPZ47_22235: ATP-dependent helicase [K03657; EC 5.6.2.4]
* EPZ47_29620: DNA helicase II [K03657; EC 5.6.2.4]
* EPZ47_23650: exodeoxyribonuclease I [K01141; EC 3.1.11.1]
* EPZ47_05315: exodeoxyribonuclease VII large subunit [K03601; EC 3.1.11.6]
* EPZ47_26415: exodeoxyribonuclease VII small subunit [K03602; EC 3.1.11.6]
* recJ (EPZ47_05465): single-stranded-DNA-specific exonuclease RecJ [K07462; EC 3.1.-.-]
* EPZ47_22055: single-stranded DNA-binding protein [K03111]
* ssb (EPZ47_26620): single-stranded DNA-binding protein [K03111]
* EPZ47_05835: DNA polymerase III subunit alpha [K02337; EC 2.7.7.7]
* EPZ47_00010: DNA polymerase III subunit beta [K02338; EC 2.7.7.7]
* EPZ47_09300: DNA polymerase III subunit gamma/tau [K02343; EC 2.7.7.7]
* EPZ47_26050: DNA polymerase III subunit delta [K02340; EC 2.7.7.7]
* EPZ47_20470: DNA polymerase III subunit delta' [K02341; EC 2.7.7.7]
* EPZ47_12605: DNA polymerase III subunit epsilon [K02342; EC 2.7.7.7]
* EPZ47_25880: 3'-5' exonuclease [K02342; EC 2.7.7.7]
* EPZ47_27365: 3'-5' exonuclease [K02342; EC 2.7.7.7]
* EPZ47_24170: DNA polymerase III subunit chi [K02339; EC 2.7.7.7]
* ligA (EPZ47_09265): NAD-dependent DNA ligase LigA [K01972; EC 6.5.1.2]
* ligB (EPZ47_27795): NAD-dependent DNA ligase LigB [K01972; EC 6.5.1.2]
* EPZ47_21215: DNA adenine methylase [K06223; EC 2.1.1.72]

Name of this pathway: Mismatch repair - Pseudomonas viciae
KEGG pathway pvk03430
Class: Genetic Information Processing > Replication and repair

DNA mismatch repair (MMR) is a highly conserved biological pathway that plays a key role in maintaining genomic stability. MMR corrects DNA mismatches generated during DNA replication, thereby preventing mutations from becoming permanent in dividing cells. MMR also suppresses homologous recombination and was recently shown to play a role in DNA damage signaling. Defects in MMR are associated with genome-wide instability, predisposition to certain types of cancer including HNPCC, resistance to certain chemotherapeutic agents, and abnormalities in meiosis and sterility in mammalian systems. The Escherichia coli MMR pathway has been extensively studied and is well characterized. In E. coli, the mismatch-activated MutS-MutL-ATP complex licenses MutH to incise the nearest unmethylated GATC sequence. UvrD and an exonuclease generate a gap. This gap is filled by pol III and DNA ligase. The GATC sites are then methylated by Dam. Several human MMR proteins have been identified based on their homology to E. coli MMR proteins. These include human homologs of MutS and MutL. Although E. coli MutS and MutL proteins are homodimers, human MutS and MutL homologs are heterodimers. The role of hemimethylated dGATC sites as a signal for strand discrimination is not conserved from E. coli to human. Human MMR is presumed to be nick-directed in vivo, and is thought to discriminate daughter and template strands using a strand-specific nick.
